One subsystem of Gut microbiome atlas model msp_1105, a genome-scale metabolic model of unclassified Oscillospiraceae (metagenomic species pangenome msp_1105): 10 reactions.
The model file names no subsystems; reactions are grouped by the subsystem or pathway that their identifiers have in BiGG, VMH, KEGG or MetaCyc, so a group may be only a fragment of its pathway.

1. Maleate cis-trans-isomerase, EC 5.2.1.1
   Maleate ⇌ Fumarate  (cytosol)

2. butyraldehyde:NAD+ oxidoreductase (CoA-acetylating), EC 1.2.1.10, 1.2.1.57
   NAD + CoA + Butanal → NADH + H+ + Butyryl-CoA  (cytosol)

3. 4-Hydroxybutanoate:NAD+ oxidoreductase, EC 1.1.1.61
   NADH + H+ + 4-Oxobutanoate → NAD + 4-Hydroxybutanoate  (cytosol)

4. acetyl-CoA: 4-hydroxybutanoate CoA transferase, EC 2.8.3.-
   Acetyl-CoA + 4-Hydroxybutanoate ⇌ Acetate + 4-Hydroxybutyryl-CoA  (cytosol)

5. (E)-Glutaconate CoA-transferase, EC 2.8.3.12
   Acetyl-CoA + 2-Hydroxyglutarate ⇌ Acetate + 2-Hydroxyglutaryl-CoA  (cytosol)

6. 4-hydroxybutyryl-CoA dehydratase, EC 4.2.1.120
   4-Hydroxybutyryl-CoA ⇌ H2O + 3-Butenoyl-CoA  (cytosol)

7. Vinylacetyl-CoA delta3-delta2-isomerase, EC 5.3.3.3
   3-Butenoyl-CoA ⇌ Crotonyl-CoA  (cytosol)

8. Acetoin:NAD+ oxidoreductase, EC 1.1.1.5, 1.1.1.4
   NADH + H+ + DTYL → NAD + ACTN  (cytosol)

9. rxn02527, EC 1.1.1.-
   NADH + H+ + Butanal → NAD + n-Butanol  (cytosol)

10. rxn02528, EC 1.1.1.-
   NADPH + H+ + Butanal ⇌ NADP + n-Butanol  (cytosol)

Subsystem: Butanoate metabolism